One subsystem of AGORA2 Bacteroides fragilis ERR1022457, a genome-scale metabolic model of Bacteroides fragilis ERR1022457, version 2.01: 8 reactions and 6 genes.

1. arabinotriose arabinosidase, periplasmatic
   Arabinotriose + 2 Water => 3 L-arabinose  (periplasm)

2. Arabinoxylan degradation, gut microbiota specific, periplasmatic
   Arabinoxylan + 53 Water => 18 L-arabinose + 3 D-Galactose + 3 D-glucose + 30 aldehydo-D-xylose  (periplasm)

3. a-galactosidase (stachyose), EC 3.2.1.22
   Water + Stachyose <=> D-Galactose + Raffinose  (cytosol)
   Genes: ERR1022457.contigs.RAST.CDS.5036 or ERR1022457.contigs.RAST.CDS.600 or ERR1022457.contigs.RAST.CDS.3553 or ERR1022457.contigs.RAST.CDS.1568 or ERR1022457.contigs.RAST.CDS.4779

4. Raffinose galactohydrolase, EC 3.2.1.22
   Water + Raffinose => D-Galactose + Sucrose  (cytosol)
   Genes: ERR1022457.contigs.RAST.CDS.4779 or ERR1022457.contigs.RAST.CDS.5036 or ERR1022457.contigs.RAST.CDS.600 or ERR1022457.contigs.RAST.CDS.3553 or ERR1022457.contigs.RAST.CDS.1568

5. sucrose hydrolyzing enzyme, EC 3.2.1.26
   Water + Sucrose => D-Fructose + D-glucose  (cytosol)

6. raffinose hydrolyzing enzyme, EC 3.2.1.26
   Water + Raffinose => D-Fructose + Melibiose  (cytosol)
   Genes: ERR1022457.contigs.RAST.CDS.2698

7. a-galactosidase (melibiose), EC 3.2.1.22
   Water + Melibiose => D-Galactose + D-glucose  (cytosol)
   Genes: ERR1022457.contigs.RAST.CDS.600 or ERR1022457.contigs.RAST.CDS.5036 or ERR1022457.contigs.RAST.CDS.3553 or ERR1022457.contigs.RAST.CDS.1568 or ERR1022457.contigs.RAST.CDS.4779

8. Xylotetraose degradation
   4 Water + Xylooligosaccharide, xylotetraose => 4 aldehydo-D-xylose  (cytosol)

Subsystem: Plant polysaccharide degradation